Organism: Planctomicrobium piriforme. Proteins placed by automatic annotation (unreviewed entries).

Member: aldose 1-epimerase (EC 5.1.3.3). Genes: SAMN05421753_103291 (A0A1I3DKC4), SAMN05421753_12330 (A0A1I3S913)
  alpha-D-glucose = beta-D-glucose [RHEA:10264]

Pathway: hexose metabolism (carbohydrate metabolism) in Planctomicrobium piriforme.
